One subsystem of AGORA2 Olsenella uli DSM 7084, a genome-scale metabolic model of Olsenella uli DSM 7084, version 2.01: 7 reactions and 7 genes.
Reactions are grouped by the subsystem they have in other AGORA2 strains.

reaction | equation | compartment | EC | gene rule | PMID
dCTP aminohydrolase (dUMP-forming) | dCTP + 2 H2O -> dUMP + Ammonium + Diphosphate | cytoplasm | - | g.2670.peg.562 | -
Deoxycytidine Deaminase | Deoxycytidine + H2O + H+ -> Deoxyuridine + Ammonium | cytoplasm | 3.5.4.5 | g.2670.peg.562 or g.2670.peg.1516 | -
DUTP Diphosphatase | dUTP + H2O -> dUMP + H+ + Diphosphate | cytoplasm | 3.6.1.-, 3.6.1.23, 3.6.1.9 | g.2670.peg.1641 or g.2670.peg.226 | -
P1,P4-Bis(5-nucleosyl)-tetraphosphate nucleotidohydrolase | H2O + P1,P4-Bis(5-uridyl) tetraphosphate; UppppU <-> 2 H+ + UMP + UTP | cytoplasm | 3.6.1.17 | g.2670.peg.1408 | -
Cytidine Deaminase | Cytidine + H2O + H+ -> Ammonium + Uridine | cytoplasm | 3.5.4.5 | g.2670.peg.562 or g.2670.peg.1516 | -
Pyrimidine-Nucleoside Phosphorylase (Uracil) | phosphate + Uridine <-> alpha-D-Ribose 1-phosphate + uracil | cytoplasm | 2.4.2.2, 2.4.2.3 | g.2670.peg.666 or g.2670.peg.868 | -
pyrimidine-nucleoside phosphorylase (cytosine) | cytosine + alpha-D-Ribose 1-phosphate -> Cytidine + phosphate | cytoplasm | 2.4.2.2 | g.2670.peg.666 | -

Genes: g.2670.peg.562, g.2670.peg.1516, g.2670.peg.1641, g.2670.peg.226, g.2670.peg.666, g.2670.peg.868, g.2670.peg.1408

Subsystem: Pyrimidine catabolism